Organism: Sorghum bicolor
Source: PlantRegMap
Method: promoter motif matches that lie in conserved elements or pass the FunTFBS conservation filter

Targets with a functional binding site (FunTFBS) (20):
Sobic.001G101600, Sobic.004G101300, Sobic.004G058500, Sobic.001G242800, Sobic.006G136100, Sobic.005G226100, Sobic.009G035900, Sobic.005G012200, Sobic.001G258200, Sobic.004G342200, Sobic.002G003400, Sobic.003G313700, Sobic.008G035800, Sobic.001G034100, Sobic.008G034900, Sobic.003G342900, Sobic.002G060900, Sobic.007G079500, Sobic.003G215200, Sobic.002G418300

Targets with a motif in a conserved element (48):
Sobic.001G003000 Sobic.001G055400 Sobic.001G100200 Sobic.001G119400 Sobic.001G142900 Sobic.001G182700 Sobic.001G313800 Sobic.001G341600 Sobic.001G353000 Sobic.001G358700 Sobic.001G382900 Sobic.001G416000 Sobic.001G420700 Sobic.002G115400 Sobic.003G060100 Sobic.003G075901 Sobic.003G125000 Sobic.003G168800 Sobic.003G168900 Sobic.003G319200 Sobic.003G319400 Sobic.003G334000 Sobic.003G352800 Sobic.004G101800 Sobic.004G228850
Sobic.004G299401 Sobic.004G313900 Sobic.005G005600 Sobic.006G030800 Sobic.006G100332 Sobic.006G106800 Sobic.006G148500 Sobic.006G230100 Sobic.006G259501 Sobic.007G021800 Sobic.007G131300 Sobic.008G055900 Sobic.008G102100 Sobic.008G102150 Sobic.008G102300 Sobic.008G148500 Sobic.008G159100 Sobic.009G190500 Sobic.009G203500 Sobic.009G205400 Sobic.009G241700 Sobic.009G247700 Sobic.010G043300

Regulon: Sobic.008G060300 targets
